Pyridoxine 5'-phosphate biosynthesis in Anopheles sinensis

Class: Cofactor biosynthesis. Proteins placed by automatic annotation (unreviewed entries).

Sub-pathway: pyridoxine 5'-phosphate from D-erythrose 4-phosphate
Step 3 of 5: phosphoserine transaminase (EC 2.6.1.52). Genes: ASIC014249 (A0A084W7S2)
  4-(phosphooxy)-L-threonine + 2-oxoglutarate = (R)-3-hydroxy-2-oxo-4-phosphooxybutanoate + L-glutamate [RHEA:16573]
  O-phospho-L-serine + 2-oxoglutarate = 3-phosphooxypyruvate + L-glutamate [RHEA:14329]
